L-leucine biosynthesis in Frondihabitans australicus

Class: Amino-acid biosynthesis. Proteins placed by automatic annotation (unreviewed entries).

Sub-pathway: L-leucine from 3-methyl-2-oxobutanoate
Step 1 of 4: 2-isopropylmalate synthase (EC 2.3.3.13). Genes: leuA (C8E83_1009, A0A495IEY8)
  3-methyl-2-oxobutanoate + acetyl-CoA + H2O = (2S)-2-isopropylmalate + CoA + H(+) [RHEA:21524]
Step 2 of 4: 3-isopropylmalate dehydratase (EC 4.2.1.33). Genes: leuD (C8E83_0736, A0A495ICH1), leuC (C8E83_0735, A0A495IE76)
  (2R,3S)-3-isopropylmalate = (2S)-2-isopropylmalate [RHEA:32287]
Step 3 of 4: 3-isopropylmalate dehydrogenase (EC 1.1.1.85). Genes: leuB (C8E83_0726, A0A495ICA3)
  (2R,3S)-3-isopropylmalate + NAD(+) = 4-methyl-2-oxopentanoate + CO2 + NADH [RHEA:32271]
Step 4 of 4: branched-chain-amino-acid transaminase (EC 2.6.1.42). Genes: C8E83_0727 (A0A495IC98)
  L-isoleucine + 2-oxoglutarate = (S)-3-methyl-2-oxopentanoate + L-glutamate [RHEA:24801]
  L-valine + 2-oxoglutarate = 3-methyl-2-oxobutanoate + L-glutamate [RHEA:24813]
  L-leucine + 2-oxoglutarate = 4-methyl-2-oxopentanoate + L-glutamate [RHEA:18321]
